LOC107761613 targets
Nicotiana tabacum, PlantRegMap

Genes with the motif in their promoter (553):
atp1 LOC107758994 LOC107759170 LOC107759570 LOC107759657 LOC107759835 LOC107760016 LOC107760115 LOC107760259 LOC107760274 LOC107760504 LOC107760604 LOC107760770 LOC107760791 LOC107760926 LOC107760974 LOC107761009 LOC107761231 LOC107761390 LOC107761396 LOC107761602 LOC107761684 LOC107761701 LOC107761719 LOC107761754
LOC107761966 LOC107762175 LOC107762231 LOC107762232 LOC107762233 LOC107762306 LOC107762518 LOC107762719 LOC107762720 LOC107762964 LOC107763055 LOC107763305 LOC107763498 LOC107763548 LOC107763568 LOC107763835 LOC107764002 LOC107764039 LOC107764054 LOC107764201 LOC107764281 LOC107764546 LOC107764952 LOC107765155 LOC107765418
LOC107765687 LOC107765704 LOC107765800 LOC107765806 LOC107765840 LOC107765875 LOC107765934 LOC107765940 LOC107765973 LOC107765985 LOC107766247 LOC107766249 LOC107766311 LOC107766389 LOC107766607 LOC107766727 LOC107767206 LOC107767451 LOC107767705 LOC107768108 LOC107768149 LOC107768375 LOC107768403 LOC107768713 LOC107768830
LOC107769023 LOC107769097 LOC107769241 LOC107769275 LOC107769336 LOC107769419 LOC107769426 LOC107769506 LOC107769749 LOC107770092 LOC107770185 LOC107770278 LOC107770434 LOC107770522 LOC107770576 LOC107770767 LOC107770972 LOC107770973 LOC107771119 LOC107771257 LOC107771352 LOC107771679 LOC107771697 LOC107771787 LOC107771852
LOC107771949 LOC107772290 LOC107772460 LOC107772485 LOC107772629 LOC107772867 LOC107772961 LOC107773280 LOC107773324 LOC107773348 LOC107773492 LOC107773647 LOC107773795 LOC107773949 LOC107773950 LOC107774096 LOC107774098 LOC107774164 LOC107774165 LOC107774249 LOC107774255 LOC107774368 LOC107774721 LOC107774733 LOC107775105
LOC107775585 LOC107775629 LOC107775664 LOC107775825 LOC107775834 LOC107775842 LOC107775903 LOC107775985 LOC107776107 LOC107776474 LOC107776828 LOC107776833 LOC107777058 LOC107777338 LOC107777359 LOC107777516 LOC107777743 LOC107778038 LOC107778229 LOC107778378 LOC107778511 LOC107778560 LOC107778805 LOC107778868 LOC107779125
LOC107779143 LOC107779144 LOC107779371 LOC107779393 LOC107779680 LOC107779895 LOC107780102 LOC107780161 LOC107780244 LOC107780523 LOC107780760 LOC107780960 LOC107781040 LOC107781143 LOC107781547 LOC107781822 LOC107781975 LOC107781980 LOC107782063 LOC107782117 LOC107782205 LOC107782272 LOC107782819 LOC107782939 LOC107782986
LOC107783085 LOC107783092 LOC107783233 LOC107783367 LOC107783392 LOC107783444 LOC107783470 LOC107783536 LOC107783643 LOC107783656 LOC107783752 LOC107783764 LOC107783852 LOC107784235 LOC107784416 LOC107784542 LOC107784725 LOC107784807 LOC107784926 LOC107784947 LOC107785040 LOC107785103 LOC107785250 LOC107785399 LOC107785403
LOC107785660 LOC107785695 LOC107785852 LOC107786082 LOC107786126 LOC107786238 LOC107786435 LOC107786524 LOC107786588 LOC107786627 LOC107786823 LOC107787394 LOC107787500 LOC107787822 LOC107788520 LOC107789312 LOC107789411 LOC107789607 LOC107789684 LOC107789794 LOC107789835 LOC107789851 LOC107790065 LOC107790118 LOC107790457
LOC107790575 LOC107790755 LOC107790895 LOC107790912 LOC107790935 LOC107791049 LOC107791090 LOC107791218 LOC107791557 LOC107791563 LOC107791633 LOC107791658 LOC107791677 LOC107791687 LOC107791708 LOC107791872 LOC107792102 LOC107792121 LOC107792397 LOC107792422 LOC107792431 LOC107792531 LOC107792552 LOC107792723 LOC107792804
LOC107793096 LOC107793186 LOC107793256 LOC107793322 LOC107793421 LOC107793537 LOC107793538 LOC107793574 LOC107793843 LOC107794299 LOC107794342 LOC107794382 LOC107794413 LOC107794619 LOC107795010 LOC107795234 LOC107795239 LOC107795464 LOC107795587 LOC107795637 LOC107795738 LOC107795759 LOC107796056 LOC107796166 LOC107796180
LOC107796201 LOC107796206 LOC107796208 LOC107796218 LOC107796264 LOC107796652 LOC107796791 LOC107796875 LOC107796950 LOC107796960 LOC107797014 LOC107797183 LOC107797253 LOC107797320 LOC107797496 LOC107797499 LOC107797926 LOC107797975 LOC107798091 LOC107798184 LOC107798267 LOC107798398 LOC107798403 LOC107798440 LOC107798466
LOC107798584 LOC107798775 LOC107798850 LOC107798943 LOC107798944 LOC107799109 LOC107799234 LOC107799356 LOC107799594 LOC107799607 LOC107799720 LOC107799933 LOC107800458 LOC107800468 LOC107800585 LOC107800607 LOC107800909 LOC107801076 LOC107801215 LOC107801515 LOC107801661 LOC107802074 LOC107802138 LOC107802146 LOC107802215
LOC107802239 LOC107802304 LOC107802320 LOC107802524 LOC107802859 LOC107802882 LOC107802892 LOC107802903 LOC107803271 LOC107803415 LOC107803809 LOC107804098 LOC107804112 LOC107804433 LOC107804439 LOC107804551 LOC107804885 LOC107804912 LOC107804969 LOC107804977 LOC107805175 LOC107805199 LOC107805350 LOC107805525 LOC107805545
LOC107805770 LOC107805853 LOC107805902 LOC107806030 LOC107806114 LOC107806118 LOC107806343 LOC107806359 LOC107806416 LOC107806457 LOC107806720 LOC107806802 LOC107806956 LOC107807009 LOC107807028 LOC107807193 LOC107807261 LOC107807264 LOC107807292 LOC107807795 LOC107807842 LOC107807886 LOC107808073 LOC107808323 LOC107808374
LOC107808439 LOC107808536 LOC107808609 LOC107808631 LOC107808638 LOC107808791 LOC107808925 LOC107808987 LOC107809022 LOC107809096 LOC107809404 LOC107809494 LOC107809570 LOC107809581 LOC107809864 LOC107809866 LOC107809932 LOC107810253 LOC107811087 LOC107811169 LOC107811427 LOC107811484 LOC107811623 LOC107811774 LOC107811778
LOC107811835 LOC107811999 LOC107812033 LOC107812059 LOC107812170 LOC107812258 LOC107812796 LOC107812879 LOC107813184 LOC107813290 LOC107813345 LOC107814006 LOC107814148 LOC107814218 LOC107814363 LOC107814953 LOC107815664 LOC107815728 LOC107815820 LOC107815901 LOC107815953 LOC107816018 LOC107816070 LOC107816076 LOC107816135
LOC107816272 LOC107816284 LOC107816287 LOC107816349 LOC107816367 LOC107816373 LOC107816415 LOC107816433 LOC107816559 LOC107816646 LOC107816735 LOC107816877 LOC107816939 LOC107817246 LOC107817275 LOC107817314 LOC107817366 LOC107817743 LOC107817985 LOC107818169 LOC107818269 LOC107818284 LOC107818401 LOC107818408 LOC107818476
LOC107818580 LOC107818612 LOC107818772 LOC107819084 LOC107819179 LOC107819201 LOC107819252 LOC107819518 LOC107819695 LOC107819908 LOC107820022 LOC107820647 LOC107820772 LOC107820824 LOC107821103 LOC107821129 LOC107821131 LOC107821220 LOC107821518 LOC107821535 LOC107821662 LOC107821853 LOC107821861 LOC107821862 LOC107822037
LOC107822040 LOC107822128 LOC107822755 LOC107822856 LOC107822883 LOC107822969 LOC107823140 LOC107823447 LOC107823568 LOC107823587 LOC107823628 LOC107823743 LOC107823931 LOC107824242 LOC107824399 LOC107824456 LOC107824582 LOC107824671 LOC107824769 LOC107824824 LOC107825303 LOC107825582 LOC107825624 LOC107825830 LOC107825896
LOC107825917 LOC107825919 LOC107825983 LOC107826031 LOC107826057 LOC107826074 LOC107826187 LOC107826340 LOC107826393 LOC107826621 LOC107826713 LOC107826983 LOC107827232 LOC107827234 LOC107827305 LOC107827553 LOC107827562 LOC107827711 LOC107828056 LOC107828089 LOC107828150 LOC107828200 LOC107828279 LOC107828411 LOC107828460
LOC107828514 LOC107828586 LOC107828745 LOC107828836 LOC107828895 LOC107828932 LOC107829443 LOC107829712 LOC107830171 LOC107830256 LOC107830268 LOC107830326 LOC107830694 LOC107830708 LOC107830744 LOC107830754 LOC107830804 LOC107831040 LOC107831089 LOC107831318 LOC107831572 LOC107832032 LOC107832683 LOC107832745 LOC107832838
TRNAC-GCA TRNAE-CUC TRNAL-CAA
